Organism: Anthoceros agrestis
Source: MapMan bin assignment (PLAZA 5.0)

Genes assigned to this bin (2):
- AagrBONN_evm.TU.Sc2ySwM_228.5276
- AagrBONN_evm.TU.Sc2ySwM_117.2895

MapMan bin: Protein homeostasis > ubiquitin-proteasome system > N-degron pathways > Pro/N-degron pathway > GID ubiquitination complex > component GID8
Identifier: 19.2.1.3.1.8
Parent bin: Protein homeostasis > ubiquitin-proteasome system > N-degron pathways > Pro/N-degron pathway > GID ubiquitination complex
